One subsystem of EMBL GEMs Chromobacterium violaceum ATCC 12472, a genome-scale metabolic model of Chromobacterium violaceum ATCC 12472: 34 reactions and 29 genes.
The model file names no subsystems; reactions are grouped by the subsystem or pathway that their identifiers have in BiGG, VMH, KEGG or MetaCyc, so a group may be only a fragment of its pathway.

reaction | equation | compartment | EC | gene rule | PMID
D-alanine-D-alanine dipeptidase | D-Alanyl-D-alanine + H2O => 2 D-Alanine | cytosol | 3.4.13.22 | CV_RS19495 [WP_011137482_1] | -
L-alanyl-gamma-glutamate epimerase | L-alanine-D-glutamate <=> L-alanine-L-glutamate | cytosol | 5.1.1.20 | - | -
L-alanyl-gamma-L-glutamate peptidase | L-alanine-L-glutamate + H2O => L-Alanine + L-Glutamate | cytosol | 3.4.13.18 | CV_RS13205 [WP_011136241_1] | -
Murein D,D-endopeptidase (murein5px4p) (periplasm) | H2O + Two disacharide linked murein units, pentapeptide crosslinked tetrapeptide (A2pm->D-ala) (middle of chain) => Two linked disacharide pentapeptide and tetrapeptide murein units (uncrosslinked, middle of chain) | periplasm | - | dacB [WP_011134680_1] or CV_RS15480 [WP_011136700_1] | -
Murein D,D-endopeptidase (murein4px4px4p) (periplasm) | H2O + Three disacharide linked murein units (tetrapeptide crosslinked tetrapeptide (A2pm->D-ala) & tetrapeptide corsslinked tetrapeptide (A2pm->D-ala)) (middle of chain) => Three disacharide linked murein units (tetrapeptide crosslinked tetrapeptide (A2pm->D-ala), one uncrosslinked tetrapaptide) (middle of chain) | periplasm | - | dacB [WP_011134680_1] or CV_RS15480 [WP_011136700_1] | -
Murein lytic transglycosylase (murein4px4p4p) (periplasm) | Three disacharide linked murein units (tetrapeptide crosslinked tetrapeptide (A2pm->D-ala), one uncrosslinked tetrapaptide) (middle of chain) => N-Acetyl-D-glucosamine(anhydrous)N-Acetylmuramyl-tetrapeptide + Two disacharide linked murein units, tetrapeptide corsslinked tetrapeptide (A2pm->D-ala) (middle of chain) | periplasm | - | CV_RS02815 [WP_011134130_1] or WP_011134807.1 or mltB [WP_011135161_1] or CV_RS09930 [WP_011135582_1] or mltA [WP_011137306_1] or WP_080509012.1 | -
N-Acetyl-D-glucosamine(anhydrous)N-Acetylmuramyl-tetrapeptide amidase (periplasm) | N-Acetyl-D-glucosamine(anhydrous)N-Acetylmuramyl-tetrapeptide + H2O => L-alanine-D-glutamate-meso-2,6-diaminoheptanedioate-D-alanine + N-Acetyl-D-glucosamine(anhydrous)N-Acetylmuramic acid | periplasm | - | CV_RS06415 [WP_011134869_1] or CV_RS18925 [WP_043596725_1] | -
Tetrapeptide (LalaDgluMdapDala) transport via ABC system (periplasm) | ATP [cytosol] + H2O [cytosol] + L-alanine-D-glutamate-meso-2,6-diaminoheptanedioate-D-alanine [periplasm] => L-alanine-D-glutamate-meso-2,6-diaminoheptanedioate-D-alanine [cytosol] + ADP [cytosol] + H+ [cytosol] + Phosphate [cytosol] | several | - | oppF [WP_011137871_1] and CV_RS21470 [WP_011137872_1] and CV_RS21475 [WP_011137873_1] and oppB [WP_011137874_1] and CV_RS21485 [WP_011137875_1] | -
Tetrapeptide L,D-carboxypeptidase | L-alanine-D-glutamate-meso-2,6-diaminoheptanedioate-D-alanine + H2O => L-alanine-D-glutamate-meso-2,6-diaminoheptanedioate + D-Alanine | cytosol | - | WP_011135851.1 | -
UDP-N-acetylmuramate:L-alanyl-gamma-D-glutamyl-meso-diaminopimelate ligase | L-alanine-D-glutamate-meso-2,6-diaminoheptanedioate + ATP + UDP-N-acetylmuramate => ADP + H+ + Phosphate + UDP-N-acetylmuramoyl-L-alanyl-D-gamma-glutamyl-meso-2,6-diaminopimelate | cytosol | - | mpl [WP_011135218_1] | -
UDP-N-acetylmuramate:L-alanyl-gamma-D-glutamyl-meso-diaminopimelate-D-alanine ligase | L-alanine-D-glutamate-meso-2,6-diaminoheptanedioate-D-alanine + ATP + UDP-N-acetylmuramate => ADP + H+ + Phosphate + UDP-N-acetylmuramoyl-L-alanyl-D-gamma-glutamyl-meso-2,6-diaminopimelate-D-alanine | cytosol | - | mpl [WP_011135218_1] | -
UDP-N-acetylmuramoyl-L-alanyl-D-gamma-glutamyl-meso-2,6-diaminopimelate-D-alanine L,D-carboxypeptidase | H2O + UDP-N-acetylmuramoyl-L-alanyl-D-gamma-glutamyl-meso-2,6-diaminopimelate-D-alanine => D-Alanine + UDP-N-acetylmuramoyl-L-alanyl-D-gamma-glutamyl-meso-2,6-diaminopimelate | cytosol | - | WP_011135851.1 | -
GlcNAc-anhMurNAc transport in via proton symport (periplasm) | N-Acetyl-D-glucosamine(anhydrous)N-Acetylmuramic acid [periplasm] + H+ [periplasm] => N-Acetyl-D-glucosamine(anhydrous)N-Acetylmuramic acid [cytosol] + H+ [cytosol] | several | - | CV_RS03840 [WP_011134338_1] | -
N-Acetyl-D-glucosamine(anhydrous)N-Acetylmuramyl beta -1,4-N-acetylglucosaminidase | N-Acetyl-D-glucosamine(anhydrous)N-Acetylmuramic acid + H2O => N-Acetyl-D-glucosamine + 1,6-anhydrous-N-Acetylmuramate | cytosol | - | nagZ [WP_011133814_1] or nagZ [WP_043597790_1] | -
N-acetylglucosamine kinase | N-Acetyl-D-glucosamine + ATP => N-Acetyl-D-glucosamine 6-phosphate + ADP + H+ | cytosol | 2.7.1.59 | - | -
1,6-anhydrous-N-Acetylmuramate kinase | 1,6-anhydrous-N-Acetylmuramate + ATP + H2O => N-acetylmuramate 6-phosphate + ADP + H+ | cytosol | - | CV_RS12115 [WP_043596192_1] | -
GlcNAc-anhMurNAc tetrapeptide transport in via proton symport (periplasm) | N-Acetyl-D-glucosamine(anhydrous)N-Acetylmuramyl-tetrapeptide [periplasm] + H+ [periplasm] => N-Acetyl-D-glucosamine(anhydrous)N-Acetylmuramyl-tetrapeptide [cytosol] + H+ [cytosol] | several | - | CV_RS03840 [WP_011134338_1] | -
N-Acetyl-D-glucosamine(anhydrous)N-Acetylmuramyl-tetrapeptide amidase | N-Acetyl-D-glucosamine(anhydrous)N-Acetylmuramyl-tetrapeptide + H2O => L-alanine-D-glutamate-meso-2,6-diaminoheptanedioate-D-alanine + N-Acetyl-D-glucosamine(anhydrous)N-Acetylmuramic acid | cytosol | - | CV_RS06415 [WP_011134869_1] or WP_043595354.1 | -
N-Acetyl-D-glucosamine(anhydrous)N-Acetylmuramyl-tetrapeptide L,D-carboxypeptidase | N-Acetyl-D-glucosamine(anhydrous)N-Acetylmuramyl-tetrapeptide + H2O => D-Alanine + N-Acetyl-D-glucosamine(anhydrous)N-Acetylmuramyl-tripeptide | cytosol | - | WP_011135851.1 | -
N-Acetyl-D-glucosamine(anhydrous)N-Acetylmuramyl-tripeptide amidase | N-Acetyl-D-glucosamine(anhydrous)N-Acetylmuramyl-tripeptide + H2O => L-alanine-D-glutamate-meso-2,6-diaminoheptanedioate + N-Acetyl-D-glucosamine(anhydrous)N-Acetylmuramic acid | cytosol | - | CV_RS06415 [WP_011134869_1] or WP_043595354.1 | -
N-Acetyl-D-glucosamine(anhydrous)N-Acetylmuramyl-tripeptide beta -1,4-N-acetylglucosaminidase | N-Acetyl-D-glucosamine(anhydrous)N-Acetylmuramyl-tripeptide + H2O => N-Acetyl-D-glucosamine + 1,6-anhydrous-N-Acetylmuramyl-tripeptide | cytosol | - | nagZ [WP_011133814_1] or nagZ [WP_043597790_1] | -
Anhydrous-N-Acetylmuramyl-tripeptide amidase | 1,6-anhydrous-N-Acetylmuramyl-tripeptide + H2O => L-alanine-D-glutamate-meso-2,6-diaminoheptanedioate + 1,6-anhydrous-N-Acetylmuramate | cytosol | - | CV_RS06415 [WP_011134869_1] or WP_043595354.1 | -
N-Acetyl-D-glucosamine(anhydrous)N-Acetylmuramyl-tetrapeptide beta -1,4-N-acetylglucosaminidase | N-Acetyl-D-glucosamine(anhydrous)N-Acetylmuramyl-tetrapeptide + H2O => N-Acetyl-D-glucosamine + 1,6-anhydrous-N-Acetylmuramyl-tetrapeptide | cytosol | - | nagZ [WP_011133814_1] or nagZ [WP_043597790_1] | -
Anhydrous-N-Acetylmuramyl-tetrapeptide amidase | 1,6-anhydrous-N-Acetylmuramyl-tetrapeptide + H2O => L-alanine-D-glutamate-meso-2,6-diaminoheptanedioate-D-alanine + 1,6-anhydrous-N-Acetylmuramate | cytosol | - | CV_RS06415 [WP_011134869_1] or WP_043595354.1 | -
Anhydrous-N-Acetylmuramyl-tetrapeptide L,D-carboxypeptidase | 1,6-anhydrous-N-Acetylmuramyl-tetrapeptide + H2O => D-Alanine + 1,6-anhydrous-N-Acetylmuramyl-tripeptide | cytosol | - | WP_011135851.1 | -
Murein D,D-endopeptidase (murein4px4p) (periplasm) | H2O + Two disacharide linked murein units, tetrapeptide corsslinked tetrapeptide (A2pm->D-ala) (middle of chain) => Two linked disacharide tetrapeptide murein units (uncrosslinked, middle of chain) | periplasm | - | dacB [WP_011134680_1] or CV_RS15480 [WP_011136700_1] | -
Murein lytic transglycosylase (murein4p4p) (periplasm) | Two linked disacharide tetrapeptide murein units (uncrosslinked, middle of chain) => 2 N-Acetyl-D-glucosamine(anhydrous)N-Acetylmuramyl-tetrapeptide | periplasm | - | CV_RS02815 [WP_011134130_1] or WP_011134807.1 or mltB [WP_011135161_1] or CV_RS09930 [WP_011135582_1] or mltA [WP_011137306_1] or WP_080509012.1 | -
Murein L,D-endopeptidase (murein3px3p) (periplasm) | H2O + Two disacharide linked murein units, tripeptide crosslinked tripeptide (A2pm->A2pm) (middle of chain) => Two linked disacharide tripeptide murein units (uncrosslinked, middle of chain) | periplasm | - | WP_011134079.1 or CV_RS08895 [WP_011135367_1] or CV_RS12110 [WP_011136024_1] or CV_RS21645 [WP_011137908_1] or CV_RS16530 [WP_043596545_1] | -
Murein lytic transglycosylase (murein3p3p) (periplasm) | Two linked disacharide tripeptide murein units (uncrosslinked, middle of chain) => 2 N-Acetyl-D-glucosamine(anhydrous)N-Acetylmuramyl-tripeptide | periplasm | - | CV_RS02815 [WP_011134130_1] or WP_011134807.1 or mltB [WP_011135161_1] or CV_RS09930 [WP_011135582_1] or mltA [WP_011137306_1] or WP_080509012.1 | -
N-Acetyl-D-glucosamine(anhydrous)N-Acetylmuramyl-tripeptide amidase (periplasm) | N-Acetyl-D-glucosamine(anhydrous)N-Acetylmuramyl-tripeptide + H2O => L-alanine-D-glutamate-meso-2,6-diaminoheptanedioate + N-Acetyl-D-glucosamine(anhydrous)N-Acetylmuramic acid | periplasm | - | CV_RS06415 [WP_011134869_1] or CV_RS18925 [WP_043596725_1] | -
Tripeptide (LalaDgluMdap) transport via ABC system (periplasm) | ATP [cytosol] + H2O [cytosol] + L-alanine-D-glutamate-meso-2,6-diaminoheptanedioate [periplasm] => L-alanine-D-glutamate-meso-2,6-diaminoheptanedioate [cytosol] + ADP [cytosol] + H+ [cytosol] + Phosphate [cytosol] | several | - | CV_RS05735 [WP_011134722_1] and oppF [WP_011137871_1] and CV_RS21470 [WP_011137872_1] and CV_RS21475 [WP_011137873_1] and oppB [WP_011137874_1] | -
GlcNAc-anhMurNAc tripeptide transport in via proton symport (periplasm) | N-Acetyl-D-glucosamine(anhydrous)N-Acetylmuramyl-tripeptide [periplasm] + H+ [periplasm] => N-Acetyl-D-glucosamine(anhydrous)N-Acetylmuramyl-tripeptide [cytosol] + H+ [cytosol] | several | - | CV_RS03840 [WP_011134338_1] | -
Murein L,D-endopeptidase (murein5px3p) (periplasm) | H2O + Two disacharide linked murein units, pentapeptide corsslinked tripeptide (A2pm->A2pm) (middle of chain) => Two linked disacharide pentapeptide and tripeptide murein units (uncrosslinked, middle of chain) | periplasm | - | WP_011134079.1 or CV_RS08895 [WP_011135367_1] or CV_RS12110 [WP_011136024_1] or CV_RS21645 [WP_011137908_1] or CV_RS16530 [WP_043596545_1] | -
Murein lytic transglycosylase (murein4p3p) (periplasm) | Two linked disacharide tetrapeptide and tripeptide murein units (uncrosslinked, middle of chain) => N-Acetyl-D-glucosamine(anhydrous)N-Acetylmuramyl-tripeptide + N-Acetyl-D-glucosamine(anhydrous)N-Acetylmuramyl-tetrapeptide | periplasm | - | CV_RS02815 [WP_011134130_1] or WP_011134807.1 or mltB [WP_011135161_1] or CV_RS09930 [WP_011135582_1] or mltA [WP_011137306_1] or WP_080509012.1 | -

Genes: CV_RS05735, oppF, CV_RS21470, CV_RS21475, oppB, WP_011135851.1, CV_RS21485, CV_RS06415, WP_043595354.1, CV_RS18925, nagZ, CV_RS03840, CV_RS19495, CV_RS12115, CV_RS13205, dacB, CV_RS15480, WP_011134079.1, CV_RS08895, CV_RS12110, CV_RS21645, CV_RS16530, CV_RS02815, WP_011134807.1, mltB, CV_RS09930, mltA, WP_080509012.1, mpl

Subsystem: Murein Recycling